# Sulfur relay system - Exaiptasia diaphana (Aiptasia)
KEGG pathway epa04122
Organism: Exaiptasia diaphana (Aiptasia) (Eukaryotes > Animals > other Eumetazoa > Cnidarians)
The steps and any description are KEGG's general ones. This genome's genes are matched to them by orthology.
Only part of this genome's gene assignments is listed here.
Class: Genetic Information Processing > Folding, sorting and degradation

[Interactions and regulation (reference wiring, genes placed by orthology)]
- 110241557 [iscS] activates 110233794 [TST]/110254441 [TST].
- 110233794 [TST]/110254441 [TST] activates 110251060 [MOCS3].
- 110240806 [CTU1] activates 110231487 [CTU2].
- 110241557 [iscS] activates 110251060 [MOCS3].
- 110253167 [URM1] activates 110251060 [MOCS3].
- 110253591 [MOCS2B] binds 110251060 [MOCS3].

[Genes]
- 110233794: thiosulfate sulfurtransferase [K01011; EC 2.8.1.1, 2.8.1.2]
- 110254441: 3-mercaptopyruvate sulfurtransferase [K01011; EC 2.8.1.1, 2.8.1.2]
- 110253591: molybdopterin synthase catalytic subunit isoform X1 [K03635; EC 2.8.1.12]
- 110241557: cysteine desulfurase, mitochondrial [K04487; EC 2.8.1.7]
- 110251060: adenylyltransferase and sulfurtransferase MOCS3 [K11996; EC 2.7.7.80, 2.8.1.11]
- 110253167: ubiquitin related modifier 1 [K12161]
- 110240806: cytoplasmic tRNA 2-thiolation protein 1 [K14168; EC 2.7.7.-]
- 110231487: cytoplasmic tRNA 2-thiolation protein 2 [K14169]
